Organism: Brassica oleracea
Source: MapMan bin assignment (PLAZA 5.0)

Genes assigned to this bin (1):
- BolC1t00157H

MapMan bin: RNA processing > organelle machinery > pre-mRNA splicing > plastidial RNA splicing > group-II intron splicing > ribonuclease (RNC1)
Identifier: 16.11.4.1.1.2
Parent bin: RNA processing > organelle machinery > pre-mRNA splicing > plastidial RNA splicing > group-II intron splicing
